Organism: Flavobacterium frigoris. Proteins placed by automatic annotation (unreviewed entries).

Member: pyruvate, water dikinase (EC 2.7.9.2). Genes: SAMN05444355_10587 (A0A1H9JWF7)
  pyruvate + ATP + H2O = phosphoenolpyruvate + AMP + phosphate + 2 H(+) [RHEA:11364]
Member: glucose-6-phosphate isomerase (EC 5.3.1.9). Genes: pgi (SAMN05444355_101379, A0A1H9D5J5)
  alpha-D-glucose 6-phosphate = beta-D-fructose 6-phosphate [RHEA:11816]
Member: triose-phosphate isomerase (EC 5.3.1.1). Genes: tpiA (SAMN05444355_108132, A0A1H9MM47)
  D-glyceraldehyde 3-phosphate = dihydroxyacetone phosphate [RHEA:18585]
Member: phosphoenolpyruvate carboxykinase (ATP) (EC 4.1.1.49). Genes: pckA (SAMN05444355_11337, A0A1H9PG91)
  oxaloacetate + ATP = phosphoenolpyruvate + ADP + CO2 [RHEA:18617]

Pathway: gluconeogenesis (carbohydrate biosynthesis) in Flavobacterium frigoris.
